DNA strand Elongation

Organism: Olea europaea
Source: Plant Reactome R-OEU-9675823; GO: DNA strand elongation involved in DNA replication (GO:0006271)

Inferred computationally, by protein orthology, from the curated rice pathway; names of forms and residue numbers follow that pathway's proteins.

Part of: Synthesis of DNA
Sub-pathways:
- Lagging strand synthesis
- Leading strand synthesis

Genes (sub-pathways included) (19): OE9A001575, OE9A008283, OE9A012418, OE9A016672, OE9A016738, OE9A030402, OE9A032912, OE9A058100, OE9A064184, OE9A069053, OE9A074007, OE9A079986, OE9A081729, OE9A082939, OE9A085895, OE9A088587, OE9A101115, OE9A111506, OE9A117569